Pathway: Pentose phosphate pathway - Candidatus Njordibacter sp. Uisw_002
KEGG pathway njo00030
Organism: Candidatus Njordibacter sp. Uisw_002 (Prokaryotes > Bacteria > other Gammaproteobacteria > Njordibacter)
Projected from a reference pathway through KEGG orthologs, so not all of it need apply to this organism.
Only part of this genome's gene assignments is listed here.
Class: Metabolism > Carbohydrate metabolism

## Pentose phosphate pathway (Pentose phosphate cycle) (module M00004, complete in this genome)
1) beta-D-Glucose 6-phosphate => D-Glucono-1,5-lactone 6-phosphate. beta-D-Glucose 6-phosphate + NADP+ <=> D-Glucono-1,5-lactone 6-phosphate + NADPH + H+ (R02736, EC 1.1.1.363, 1.1.1.49). Catalysed by glucose-6-phosphate 1-dehydrogenase: zwf (ABXT42_09640). Alternatively: beta-D-Glucose 6-phosphate + NAD+ <=> D-Glucono-1,5-lactone 6-phosphate + NADH + H+ (R10907, EC 1.1.1.363). Catalysed by glucose-6-phosphate 1-dehydrogenase: zwf.
2) D-Glucono-1,5-lactone 6-phosphate => 6-Phospho-D-gluconate. D-Glucono-1,5-lactone 6-phosphate + H2O <=> 6-Phospho-D-gluconate (R02035, EC 3.1.1.31). Catalysed by 6-phosphogluconolactonase: pgl (ABXT42_09645).
3) 6-Phospho-D-gluconate => D-Ribulose 5-phosphate. 6-Phospho-D-gluconate + NADP+ <=> D-Ribulose 5-phosphate + CO2 + NADPH + H+ (R01528, EC 1.1.1.44). Catalysed by 6-phosphogluconate dehydrogenase: gnd (ABXT42_00715). Alternatively: 6-Phospho-D-gluconate + NAD+ <=> D-Ribulose 5-phosphate + CO2 + NADH + H+ (R10221, EC 1.1.1.343). Catalysed by 6-phosphogluconate dehydrogenase: gnd.
4) D-Ribulose 5-phosphate <=> D-Xylulose 5-phosphate (R01529, EC 5.1.3.1). Catalysed by ribulose-phosphate 3-epimerase: rpe (ABXT42_08940).
5) From the product of step 3: D-Ribulose 5-phosphate <=> D-Ribose 5-phosphate. D-Ribose 5-phosphate <=> D-Ribulose 5-phosphate (R01056, EC 5.3.1.6). Catalysed by ribose 5-phosphate isomerase A: rpiA (ABXT42_10565).
6) D-Ribose 5-phosphate + D-Xylulose 5-phosphate <=> Sedoheptulose 7-phosphate + D-Glyceraldehyde 3-phosphate. Sedoheptulose 7-phosphate + D-Glyceraldehyde 3-phosphate <=> D-Ribose 5-phosphate + D-Xylulose 5-phosphate (R01641, EC 2.2.1.1). Catalysed by transketolase: tkt (ABXT42_01400).
7) Sedoheptulose 7-phosphate + D-Glyceraldehyde 3-phosphate <=> D-Erythrose 4-phosphate + D-Fructose 6-phosphate (R08575, EC 2.2.1.2). Catalysed by transaldolase: tal (ABXT42_06695).
8) D-Erythrose 4-phosphate + D-Xylulose 5-phosphate <=> D-Fructose 6-phosphate + D-Glyceraldehyde 3-phosphate. D-Fructose 6-phosphate + D-Glyceraldehyde 3-phosphate <=> D-Erythrose 4-phosphate + D-Xylulose 5-phosphate (R01067, EC 2.2.1.1). Catalysed by transketolase: tkt.
9) D-Fructose 6-phosphate <=> alpha-D-Glucose 6-phosphate. alpha-D-Glucose 6-phosphate <=> D-Fructose 6-phosphate (R13199, EC 5.3.1.9). Catalysed by glucose-6-phosphate isomerase: pgi (ABXT42_08570), pgi (ABXT42_09655).
10) alpha-D-Glucose 6-phosphate <=> beta-D-Glucose 6-phosphate (R02739, EC 5.3.1.9). Catalysed by glucose-6-phosphate isomerase: pgi.

## Entner-Doudoroff pathway, glucose-6P => glyceraldehyde-3P + pyruvate (module M00008, complete in this genome)
1) beta-D-Glucose 6-phosphate => D-Glucono-1,5-lactone 6-phosphate. Reaction R02736 (zwf), as in step 1 of module M00004.
2) D-Glucono-1,5-lactone 6-phosphate => 6-Phospho-D-gluconate. Reaction R02035 (pgl), as in step 2 of module M00004.
3) 6-Phospho-D-gluconate => 2-Dehydro-3-deoxy-6-phospho-D-gluconate. 6-Phospho-D-gluconate <=> 2-Dehydro-3-deoxy-6-phospho-D-gluconate + H2O (R02036, EC 4.2.1.12). Catalysed by phosphogluconate dehydratase: edd (ABXT42_09665).
4) 2-Dehydro-3-deoxy-6-phospho-D-gluconate <=> D-Glyceraldehyde 3-phosphate + Pyruvate (R05605, EC 4.1.2.14). Catalysed by 2-dehydro-3-deoxyphosphogluconate aldolase / (4S)-4-hydroxy-2-oxoglutarate aldolase: ABXT42_09650.

## Further reactions
- D-Fructose 1,6-bisphosphate <=> D-Glyceraldehyde 3-phosphate. D-Fructose 1,6-bisphosphate <=> Glycerone phosphate + D-Glyceraldehyde 3-phosphate (R01068, EC 4.1.2.13). Catalysed by fructose-bisphosphate aldolase, class II: fba (ABXT42_01415).
- D-Ribose 5-phosphate <=> 5-Phospho-alpha-D-ribose 1-diphosphate. ATP + D-Ribose 5-phosphate <=> AMP + 5-Phospho-alpha-D-ribose 1-diphosphate (R01049, EC 2.7.6.1). Catalysed by ribose-phosphate pyrophosphokinase: ABXT42_02525.
- 2-Dehydro-3-deoxy-D-gluconate => 2-Dehydro-3-deoxy-6-phospho-D-gluconate. ATP + 2-Dehydro-3-deoxy-D-gluconate <=> ADP + 2-Dehydro-3-deoxy-6-phospho-D-gluconate (R01541, EC 2.7.1.45). Catalysed by 2-dehydro-3-deoxygluconokinase: ABXT42_09070.
- D-Fructose 1,6-bisphosphate => D-Fructose 6-phosphate. D-Fructose 1,6-bisphosphate + H2O <=> D-Fructose 6-phosphate + Orthophosphate (R00762, EC 3.1.3.11). Catalysed by fructose-1,6-bisphosphatase I: ABXT42_08775.
- alpha-D-Glucose 6-phosphate <=> beta-D-Fructose 6-phosphate (R02740, EC 5.3.1.9). Catalysed by glucose-6-phosphate isomerase: pgi.
- alpha-D-Ribose 1-phosphate <=> D-Ribose 5-phosphate (R01057, EC 5.4.2.2, 5.4.2.7). Catalysed by phosphopentomutase: ABXT42_07840; phosphomannomutase / phosphoglucomutase: ABXT42_00345.
- 2-Deoxy-D-ribose 1-phosphate <=> 2-Deoxy-D-ribose 5-phosphate (R02749, EC 5.4.2.7). Catalysed by phosphopentomutase: ABXT42_07840.
- 2-Deoxy-D-ribose 5-phosphate <=> D-Glyceraldehyde 3-phosphate. 2-Deoxy-D-ribose 5-phosphate <=> D-Glyceraldehyde 3-phosphate + Acetaldehyde (R01066, EC 4.1.2.4). Catalysed by deoxyribose-phosphate aldolase: deoC (ABXT42_07885).

## Modules complete in this genome
- Pentose phosphate pathway (Pentose phosphate cycle) (M00004)
- PRPP biosynthesis, ribose-5P => PRPP (M00005)
- Pentose phosphate pathway, oxidative phase, glucose-6P => ribulose-5P (M00006)
- Pentose phosphate pathway, non-oxidative phase, fructose-6P => ribose-5P (M00007)
- Entner-Doudoroff pathway, glucose-6P => glyceraldehyde-3P + pyruvate (M00008)
